Pathway: Nitrotoluene degradation - Demequina capsici
KEGG pathway dcp00633
Organism: Demequina capsici (Prokaryotes > Bacteria > Actinomycetota > Demequina)
Genes are placed on KEGG's reference pathway by orthology. The organism may not use every step.
Class: Metabolism > Xenobiotics biodegradation and metabolism

## Reactions
* Trinitrotoluene => 4-Hydroxylamino-2,6-dinitrotoluene. Trinitrotoluene + 2 NADPH + 2 H+ <=> 4-Hydroxylamino-2,6-dinitrotoluene + 2 NADP+ + H2O (R08014, EC 1.-.-.-). Catalysed by N-ethylmaleimide reductase: RN607_11885.
* 2,4-Diamino-6-nitrotoluene <=> 2,4-Diamino-6-hydroxylaminotoluene (R08034, EC 1.2.7.1). Catalysed by pyruvate ferredoxin oxidoreductase alpha subunit: RN607_07090; pyruvate ferredoxin oxidoreductase beta subunit: RN607_07095; pyruvate ferredoxin oxidoreductase gamma subunit: RN607_07085.
* Trinitrotoluene => 4-Hydroxylamino-2,6-dinitrotoluene. Trinitrotoluene + 2 NADH + 2 H+ <=> 4-Hydroxylamino-2,6-dinitrotoluene + 2 NAD+ + H2O (R08017, EC 1.-.-.-). Catalysed by N-ethylmaleimide reductase: RN607_11885.
* Trinitrotoluene => 2-Hydroxylamino-4,6-dinitrotoluene. Trinitrotoluene + 2 NADH + 2 H+ <=> 2-Hydroxylamino-4,6-dinitrotoluene + 2 NAD+ + H2O (R08042, EC 1.-.-.-). Catalysed by N-ethylmaleimide reductase: RN607_11885.
